A KEGG organism pathway
Organism: Oncorhynchus clarkii lewisi (westslope cutthroat trout) (Eukaryotes > Animals > Fishes > other Teleostei)
Projected from a reference pathway through KEGG orthologs, so not all of it need apply to this organism.

Reactions
- Malonyl-[acp] methyl ester => 3-Ketoglutaryl-[acp] methyl ester. Malonyl-[acp] methyl ester + Malonyl-[acyl-carrier protein] <=> 3-Ketoglutaryl-[acp] methyl ester + CO2 + Acyl-carrier protein (R10115, EC 2.3.1.179). Catalysed by 3-oxoacyl-[acyl-carrier-protein] synthase II: oxsm (139373589).
- Glutaryl-[acp] methyl ester => 3-Ketopimeloyl-[acp] methyl ester. Glutaryl-[acp] methyl ester + Malonyl-[acyl-carrier protein] <=> 3-Ketopimeloyl-[acp] methyl ester + CO2 + Acyl-carrier protein (R10119, EC 2.3.1.179). Catalysed by 3-oxoacyl-[acyl-carrier-protein] synthase II: oxsm.
- Biotin => Biotinyl-5'-AMP. ATP + Biotin <=> Diphosphate + Biotinyl-5'-AMP (R01074, EC 6.3.4.10, 6.3.4.11, 6.3.4.15, 6.3.4.9). Catalysed by biotin---protein ligase: hlcs (139423181).
- Biotinyl-5'-AMP => Holo-[carboxylase]. Biotinyl-5'-AMP + Apo-[carboxylase] <=> AMP + Holo-[carboxylase] (R05145, EC 6.3.4.10, 6.3.4.11, 6.3.4.15, 6.3.4.9). Catalysed by biotin---protein ligase: hlcs.
- Biocytin => L-Lysine + Biotin. Biocytin + H2O <=> Biotin + L-Lysine (R01077, EC 3.5.1.12). Catalysed by biotinidase: btd (139392389).

The pathway described above: Biotin metabolism - Oncorhynchus clarkii lewisi (westslope cutthroat trout)
KEGG pathway ocla00780
Class: Metabolism > Metabolism of cofactors and vitamins
